Organism: Raineyella antarctica. Proteins placed by automatic annotation (unreviewed entries).

Sub-pathway: D-alanine from L-alanine
Step 1 of 1: alanine racemase (EC 5.1.1.1). Genes: GA0111570_11399 (A0A1G6I0U9)
  L-alanine = D-alanine [RHEA:20249]

Pathway: D-alanine biosynthesis (amino-acid biosynthesis) in Raineyella antarctica.
